Exchange and demand reactions in Geoalkalibacter subterraneus Red1
Subsystem of EMBL GEMs Geoalkalibacter subterraneus Red1, a genome-scale metabolic model of Geoalkalibacter subterraneus Red1. It holds 135 reactions.

Boundary reactions, extracellular space, both ways: D-Glucose; H2O; H+; 2-Oxobutanoate; 2-Phosphoglycolate; L-Leucine; 3-Methylbutanoic acid; 4-Hydroxybenzaldehyde; 4-Hydroxy-benzyl alcohol; 4-Hydroxybenzoate; L-Alanine; Chloride; Acetaldehyde; Acetate; Choline; Phosphate; Ammonium; Adenine; 2-Oxoglutarate; L-Malate; L-Asparagine; D-Alanine; Glycine; Cys-Gly; Fe3+; L-Lysine; Arsenite; Arsenate; Potassium; L-Proline; Methanol; Butanol; Butyrate (n-C4:0); Benzoate; Calcium; Magnesium; Mn2+; Co2+; Zinc; Succinate; Formate; Oxalate; CO2; Cu2+; Cu+; O2; Decanoate (n-C10:0); Dodecanoate (n-C12:0); D-Lactate; D-Serine; Outer Membrane Cytochrome c type oxidized (low potential); Outer Membrane Cytochrome c type reduced 1(low potential); Anode (oxidized); Anode (reduced); Outer Membrane Cytochrome c type oxidized (high potential); Outer Membrane Cytochrome c reduced (high potential); D-Galacturonate; Hexadecanoate (n-C16:0); Hexadecenoate (n-C16:1); Octadecanoate (n-C18:0); Octadecenoate (n-C18:1); Tetradecanoate (n-C14:0); Ethanolamine; Ethanol; H2; Fe2+; Enterochelin; Fe-enterobactin; Folate; D-Fructose; Fumarate; Sn-Glycero-3-phosphoethanolamine; D-Gluconate; D-Glucuronate; Glycine betaine; Glycolate; Glycerol; 4-Amino-4-deoxy-L-arabinose modified core oligosaccharide lipid A (G. metallireducens, variant 1); 4-Amino-4-deoxy-L-arabinose modified core oligosaccharide lipid A (G. metallireducens, variant 2); Guanine; Hydrogen sulfide; Protoheme; 4-Hydroxyphenylacetate; Hypoxanthine; Hexanoate (n-C6:0); Isobutyrate; Indole 3 acetaldehyde; L-Isoleucine; Indole; KDO(2)-lipid IV(A); KDO(2)-lipid (A); L-Lactate; Maltoheptaose; Mn4+; Molybdate; Undecaprenyl diphosphate; Methanesulfonate; Nitrous oxide; Nitrogen; Nicotinamide; Nitrite; Nitrate; Undecaprenyl diphosphate galactose-rhamnose-mannose-abequose-acetyl; Octanoate (n-C8:0); Phenylacetic acid; (R)-Pantothenate; Propionate (n-C3:0); 1-Propanol; L-Prolinylglycine; Pyruvate; Sulfate; Urate; L-Valine; Spermidine; Salmochelin-S4-Fe-III; Salmochelin-S4; Sulfite; Sulfur; Technetium(IV); Technetium(VII); Uranium(IV); Uranium(VI); Thymine; Toluene; Thiosulfate; Tetradecenoate (n-C14:1); Undecaprenyl phosphate; Vanadium(IV); Vanadium(V).
Boundary reactions, cytosol, leaves the system: 4-Hydroxy-benzyl alcohol; 5'-deoxyribose; Bis-molybdopterin guanine dinucleotide; Lipoate (protein bound); Molybdopterin guanine dinucleotide; Siroheme.